Autophagy - other - Aspergillus niger (black aspergilli)
KEGG pathway ang04136
Organism: Aspergillus niger (black aspergilli) (Eukaryotes > Fungi > Ascomycetes > Eurotiomycetes)
The steps and any description are KEGG's general ones. This genome's genes are matched to them by orthology.
Only part of this genome's gene assignments is listed here.
Class: Cellular Processes > Transport and catabolism

Autophagy is a degradative pathway for the removal of cytoplasmic materials in eukaryotic cells, and is characterized by the formation of a double-membrane structure called the autophagosome, either in a housekeeping capacity or during stress and senescence. The process of autophagy could be divided into several stages: induction, vesicle nucleation, elongation and closure, and fusion and digestion. Most essential autophagic machineries are conserved throughout eukaryotes (see map04140 for animals and map04138 for fungi). This map is for other eukaryotes including plants and protists, where autophagy related genes (ATGs) play similar roles in the life cycle. However, autophagy has been relatively less studied in lower eukaryotes.

[Interactions and regulation (reference wiring, genes placed by orthology)]
- An07g06130 [RAPTOR] binds An16g04720 [MTOR].
- An16g04720 [MTOR] binds An08g01150 [MLST8].
- The complex of An07g06130 [RAPTOR] + An16g04720 [MTOR] + An08g01150 [MLST8] inhibits the complex of An04g03950 [ULK2] + An11g04460 [ATG13] + An02g07380 [ATG11] + An17g01430 [ATG101] by phosphorylation.
- The complex of An07g06130 [RAPTOR] + An16g04720 [MTOR] + An08g01150 [MLST8] activates An18g02960 [IGBP1].
- An18g02960 [IGBP1] activates An11g00420 [PPP2C]/An12g02970 [PPP2C].
- An11g00420 [PPP2C]/An12g02970 [PPP2C] inhibits the complex of An04g03950 [ULK2] + An11g04460 [ATG13] + An02g07380 [ATG11] + An17g01430 [ATG101] by dephosphorylation.
- An04g03950 [ULK2] activates An11g04460 [ATG13].
- An11g04460 [ATG13] binds An17g01430 [ATG101] and An02g07380 [ATG11].
- An02g07380 [ATG11] binds An17g01430 [ATG101].
- An07g04820 [PIK3C3] activates 1-Phosphatidyl-D-myo-inositol by phosphorylation.
- An18g06610 [ATG10L] activates An11g06920 [ATG12].
- An11g06920 [ATG12] indirectly activates An07g10020 [GABARAP].
- An11g06920 [ATG12] activates An03g04380 [ATG3].
- An03g04380 [ATG3] activates An07g10020 [GABARAP].
- An11g11320 [ATG4] activates An07g10020 [GABARAP].
- An11g11320 [ATG4] inhibits the complex of An07g10020 [GABARAP] + Phosphatidylethanolamine.

[Genes]
- An07g04820: uncharacterized protein [K00914; EC 2.7.1.137]
- An11g00420: uncharacterized protein [K04382; EC 3.1.3.16]
- An12g02970: uncharacterized protein [K04382; EC 3.1.3.16]
- An16g04720: uncharacterized protein [K07203; EC 2.7.11.1]
- An07g06130: uncharacterized protein [K07204]
- An08g01150: uncharacterized protein [K08266]
- An04g03950: uncharacterized protein [K08269; EC 2.7.11.1]
- An02g07380: uncharacterized protein [K08330]
- An11g04460: uncharacterized protein [K08331]
- An08g07540: uncharacterized protein [K08333; EC 2.7.11.1]
- An16g07540: uncharacterized protein [K08334]
- An11g06920: uncharacterized protein [K08336]
- An07g10020: uncharacterized protein [K08341]
- An11g11320: uncharacterized protein [K08342; EC 3.4.22.-]
- An03g04380: uncharacterized protein [K08343]
- An18g02960: uncharacterized protein [K17606]
- An18g06610: hypothetical protein [K17888]
- An08g10270: uncharacterized protein [K17906]
- An06g01500: uncharacterized protein [K17907]
- An18g03070: uncharacterized protein [K17908]
- An17g01430: uncharacterized protein [K19730]
